Arginine and proline metabolism in Chryseobacterium frigidisoli DSM 26000
Subsystem of EMBL GEMs Chryseobacterium frigidisoli DSM 26000, a genome-scale metabolic model of Chryseobacterium frigidisoli DSM 26000. It holds 13 reactions and 13 genes.
The model file names no subsystems; reactions are grouped by the subsystem or pathway that their identifiers have in BiGG, VMH, KEGG or MetaCyc, so a group may be only a fragment of its pathway.

1. 4-aminobutyrate transaminase (ABTA), EC 2.6.1.19
   4-Aminobutanoate + 2-Oxoglutarate => L-Glutamate + Succinic semialdehyde  (cytosol)
   Genes: WP_090078197.1 or WP_090079478.1

2. Acetylornithine transaminase (ACOTA), EC 2.6.1.11
   N2-Acetyl-L-ornithine + 2-Oxoglutarate <=> N-Acetyl-L-glutamate 5-semialdehyde + L-Glutamate  (cytosol)
   Genes: WP_090082479.1

3. Succinate-semialdehyde dehydrogenase (NAD) (SSALx), EC 1.2.1.24
   H2O + NAD+ + Succinic semialdehyde => 2 H+ + NADH + Succinate  (cytosol)
   Genes: WP_090079810.1

4. Succinate-semialdehyde dehydrogenase (NADP) (SSALy), EC 1.2.1.79
   H2O + NADP+ + Succinic semialdehyde => 2 H+ + NADPH + Succinate  (cytosol)
   Genes: WP_090079810.1

5. Aminopeptidase (pro-gly) (AMPTASEPG)
   H2O + L-Prolinylglycine => Glycine + L-Proline  (cytosol)
   Genes: WP_090078987.1 or WP_090079043.1 or WP_090079261.1

6. Arginine decarboxylase (ARGDC), EC 4.1.1.19
   L-Arginine + H+ => Agmatine + CO2  (cytosol)
   Genes: WP_090082437.1

7. Carbamoyl-phosphate synthase (glutamine-hydrolysing) (CBPS), EC 6.3.5.5
   2 ATP + L-Glutamine + H2O + Bicarbonate => 2 ADP + Carbamoyl phosphate + L-Glutamate + 2 H+ + Phosphate  (cytosol)
   Genes: WP_090078530.1 and WP_090078532.1

8. Ornithine transaminase (ORNTA), EC 2.6.1.13
   2-Oxoglutarate + Ornithine => L-Glutamate + L-Glutamate 5-semialdehyde  (cytosol)
   Genes: WP_090081074.1 or WP_090082479.1

9. L-glutamate 5-semialdehyde dehydratase (spontaneous) (G5SADs)
   L-Glutamate 5-semialdehyde => 1-Pyrroline-5-carboxylate + H+ + H2O  (cytosol)
   Genes: none (spontaneous)

10. 1-pyrroline-5-carboxylate dehydrogenase (P5CD), EC 1.5.1.12
   1-Pyrroline-5-carboxylate + 2 H2O + NAD+ => L-Glutamate + H+ + NADH  (cytosol)
   Genes: WP_090079179.1

11. Pyrroline-5-carboxylate reductase (P5CR), EC 1.5.1.2
   1-Pyrroline-5-carboxylate + 2 H+ + NADPH => NADP+ + L-Proline  (cytosol)
   Genes: WP_090082150.1

12. Pyrroline-5-carboxylate reductase(nadh) (P5CRx), EC 1.5.99.8
   1-Pyrroline-5-carboxylate + 2 H+ + NADH => NAD+ + L-Proline  (cytosol)
   Genes: WP_090082150.1

13. Putrescine Transaminase (PTRCTA), EC 2.6.1.82
   2-Oxoglutarate + Putrescine => 4-Aminobutanal + L-Glutamate  (cytosol)
   Genes: WP_090082479.1